Organism: Oryza sativa Kitaake
Source: MapMan bin assignment (PLAZA 5.0)

Genes assigned to this bin (7):
OsKitaake03g101500 OsKitaake03g117500 OsKitaake07g145100 OsKitaake09g122800 OsKitaake09g143600 OsKitaake09g143800 OsKitaake09g205300

MapMan bin: Protein biosynthesis > ribosome biogenesis > large ribosomal subunit (LSU) > LSU proteome > component RPL40
Identifier: 17.1.2.1.43
Parent bin: Protein biosynthesis > ribosome biogenesis > large ribosomal subunit (LSU) > LSU proteome
